Protein biosynthesis > mRNA quality control > NGD No-Go Decay > peptidyl-tRNA hydrolase (VMS1)
Vaccinium macrocarpon, MapMan bin assignment (PLAZA 5.0)

Identifier: 17.3.3.3
Parent bin: Protein biosynthesis > mRNA quality control > NGD No-Go Decay

Genes assigned to this bin (1):
- vmacro13383
